EMBL GEMs Methyloceanibacter methanicus R 67174: Vitamins and Cofactor Biosynthesis
Organism: Methyloceanibacter methanicus R 67174
7 reactions and 5 genes.
The model file names no subsystems; reactions are grouped by the subsystem or pathway that their identifiers have in BiGG, VMH, KEGG or MetaCyc, so a group may be only a fragment of its pathway.

- 4-Amino-5-hydroxymethyl-2-methylpyrimidine + CTP → 4-Amino-2-methyl-5-phosphomethylpyrimidine + CDP + H+ in the cytosol. Hydroxymethylpyrimidine kinase (CTP), encoded by WP_069437524.1.
- 4-Amino-5-hydroxymethyl-2-methylpyrimidine + UTP → 4-Amino-2-methyl-5-phosphomethylpyrimidine + H+ + UDP in the cytosol. Hydroxymethylpyrimidine kinase (UTP), encoded by WP_069437524.1.
- 4-Amino-5-hydroxymethyl-2-methylpyrimidine + GTP → 4-Amino-2-methyl-5-phosphomethylpyrimidine + GDP + H+ in the cytosol. Hydroxymethylpyrimidine kinase (GTP), encoded by WP_069437524.1.
- D-4'-Phosphopantothenate + CTP + L-Cysteine → N-((R)-4-Phosphopantothenoyl)-L-cysteine + CDP + H+ + Phosphate in the cytosol. Phosphopantothenate-cysteine ligase (EC 6.3.2.5), encoded by WP_069436721.1.
- 2 S-Adenosyl-L-methionine + Coproporphyrinogen III + 2 NADPH + 2 Ferredoxin (oxidized form 4:2) → 2 CO2 + 2 5'-Deoxyadenosine + 2 H+ + 2 L-Methionine + 2 NADP+ + Protoporphyrinogen IX + 2 Ferredoxin (reduced form 4:2) in the cytosol. Oxygen Independent coproporphyrinogen-III oxidase, encoded by WP_069435918.1.
- 2-C-methyl-D-erythritol 2,4-cyclodiphosphate + H+ + Ferredoxin (reduced form 4:2) → 1-hydroxy-2-methyl-2-(E)-butenyl 4-diphosphate + H2O + Ferredoxin (oxidized form 4:2) in the cytosol. 2C-methyl-D-erythritol 2,4 cyclodiphosphate dehydratase, encoded by WP_069436496.1.
- 3 Menaquinone 8 + Protoporphyrinogen IX → 3 Menaquinol 8 + Protoporphyrin in the cytosol. Protoporphyrinogen oxidase (anaerobic, menaquinone), encoded by WP_069435873.1.

Genes: WP_069435918.1, WP_069437524.1, WP_069436496.1, WP_069436721.1, WP_069435873.1